Organism: Lonicera japonica
Source: MapMan bin assignment (PLAZA 5.0)

Genes assigned to this bin (3):
- Lj8C136G9
- Lj1A798G43
- Lj2C256G13

MapMan bin: Secondary metabolism > terpenoids > mevalonate pathway > acetyl-CoA C-acyltransferase
Identifier: 9.1.1.1
Parent bin: Secondary metabolism > terpenoids > mevalonate pathway
